Organism: Chitinophaga costaii. Proteins placed by automatic annotation (unreviewed entries).

Sub-pathway: D-alanine from L-alanine
Step 1 of 1: alanine racemase (EC 5.1.1.1). Genes: GA0116948_10654 (A0A1C4DQZ1)
  L-alanine = D-alanine [RHEA:20249]

Pathway: D-alanine biosynthesis (amino-acid biosynthesis) in Chitinophaga costaii.
